Organism: Cenchrus purpureus
Source: MapMan bin assignment (PLAZA 5.0)

Genes assigned to this bin (2):
- GWHGAORA030726
- GWHGAORA045588

MapMan bin: Cell cycle organisation > mitosis and meiosis > sister chromatid separation > spindle assembly checkpoint machinery > checkpoint protein (MAD1)
Identifier: 13.3.4.5.3
Parent bin: Cell cycle organisation > mitosis and meiosis > sister chromatid separation > spindle assembly checkpoint machinery
